# Protein homeostasis > ubiquitin-proteasome system > ubiquitin-fold protein deconjugation > ubiquitin deconjugation > UBP deubiquitinase activities > deubiquitinase (UBP15-21)

Organism: Triticum turgidum
Source: MapMan bin assignment (PLAZA 5.0)

Genes assigned to this bin (8):
TRITD5Av1G151070, TRITD5Bv1G140420, TRITD6Av1G097330, TRITD6Bv1G107260, TRITD7Av1G122580, TRITD7Av1G260490, TRITD7Bv1G090170, TRITD7Bv1G210380

Identifier: 19.2.3.1.1.6
Parent bin: Protein homeostasis > ubiquitin-proteasome system > ubiquitin-fold protein deconjugation > ubiquitin deconjugation > UBP deubiquitinase activities
